MapMan bin: Photosynthesis > photophosphorylation > photosystem I > assembly and maintenance > assembly factor (YCF4)
Species: Eucalyptus grandis
Database: MapMan bin assignment (PLAZA 5.0)
Identifier: 1.1.4.3.4
Parent bin: Photosynthesis > photophosphorylation > photosystem I > assembly and maintenance

Genes assigned to this bin (2):
- Eucgr.E02608
- Eucgr.I02538
